A KEGG organism pathway
Organism: Spirosoma oryzicola (Prokaryotes > Bacteria > Bacteroidota > Spirosoma)
Genes are placed on KEGG's reference pathway by orthology. The organism may not use every step.

Genes
* LQ777_23960: anthranilate synthase component I family protein [K01657; EC 4.1.3.27]
* LQ777_14435: aminodeoxychorismate/anthranilate synthase component II [K01658; EC 4.1.3.27]
* LQ777_23965: aminodeoxychorismate/anthranilate synthase component II [K01658; EC 4.1.3.27]
* LQ777_12270: PhzF family phenazine biosynthesis protein [K06998; EC 5.3.3.17]
* LQ777_01705: AMP-binding protein [K01897; EC 6.2.1.3]
* LQ777_11725: response regulator [K10914]
* LQ777_19490: glycoside hydrolase family 26 protein [K01218; EC 3.2.1.78]
* ribD (LQ777_14270): bifunctional diaminohydroxyphosphoribosylaminopyrimidine deaminase/5-amino-6-(5-phosphoribosylamino)uracil reductase RibD [K11752; EC 3.5.4.26, 1.1.1.193]
* LQ777_17235: DMT family transporter [K09936]
* LQ777_27715: DMT family transporter [K09936]
* LQ777_04725: TolC family protein [K18139]
* yidC (LQ777_09420): membrane protein insertase YidC [K03217]
* secDF (LQ777_23695): protein translocase subunit SecDF [K12257]
* secE (LQ777_23350): preprotein translocase subunit SecE [K03073]
* secG (LQ777_13240): preprotein translocase subunit SecG [K03075]
* secY (LQ777_23165): preprotein translocase subunit SecY [K03076]
* yajC (LQ777_03455): preprotein translocase subunit YajC [K03210]
* secA (LQ777_02130): preprotein translocase subunit SecA [K03070; EC 7.4.2.8]
* ftsY (LQ777_01090): signal recognition particle-docking protein FtsY [K03110]
* ffh (LQ777_03035): signal recognition particle protein [K03106; EC 3.6.5.4]
* LQ777_14885: phospholipase C, phosphocholine-specific [K01114; EC 3.1.4.3]
* LQ777_25785: phospholipase C, phosphocholine-specific [K01114; EC 3.1.4.3]
* LQ777_30150: lantibiotic dehydratase [K20483; EC 3.13.2.4]

This pathway is Quorum sensing - Spirosoma oryzicola.
KEGG pathway soq02024
Class: Cellular Processes > Cellular community - prokaryotes
